CRISPR-Cas system in Desulfomonile tiedjei DSM 6799

Genome GCF_000266945.1 (Thermodesulfobacteriota); 11 of 46 orthologous groups present.

- Cas3, CRISPR-Cas type I system-associated endonuclease/helicase Cas3 (COG1203): DESTI_RS03950 (WP_014808674.1, 773 aa), DESTI_RS22545 (WP_014812293.1, 911 aa)
- Cas2, CRISPR/Cas system-associated endoribonuclease Cas2 (COG1343): DESTI_RS03980 (WP_014808680.1, 96 aa)
- Cas4, CRISPR/Cas system-associated exonuclease Cas4, RecB family (COG1468): DESTI_RS03970 (WP_014808678.1, 236 aa)
- Cas1, CRISPR-Cas system-associated integrase Cas1 (COG1518): DESTI_RS03975 (WP_014808679.1, 343 aa), DESTI_RS22575 (WP_014812299.1, 303 aa)
- Cas5, CRISPR/Cas system-associated protein Cas5, RAMP superfamily (COG1688): DESTI_RS03955 (WP_014808675.1, 247 aa), DESTI_RS22565 (WP_014812297.1, 239 aa)
- Csa3, CRISPR-associated protein Csa3, CARF domain (COG3415): DESTI_RS03550 (WP_014808595.1, 187 aa), DESTI_RS22045 (WP_014812191.1, 494 aa)
- Cas7, CRISPR-Cas system type I effector complex subunit Cas7,  RAMP superfamily (COG3649): DESTI_RS03965 (WP_014808677.1, 344 aa)
- Cas6e, CRISPR-Cas system endoribonuclease Cas6e, RAMP superfamily (COG5934): DESTI_RS22560 (WP_014812296.1, 356 aa)
- Cas8c, CRISPR-Cas system type I-C effector complex large subunit Cas8c (COG5941): DESTI_RS03960 (WP_014808676.1, 617 aa)
- Cas8e, CRISPR-Cas system type I-E effector complex large subunit Cas8e (COG5942): DESTI_RS22550 (WP_014812294.1, 545 aa)
- Cse2gr11, CRISPR-Cas system type I-E effector complex small subunit Cse2 (COG5949): DESTI_RS22555 (WP_014812295.1, 200 aa)
Not found in this genome: Csm5 (COG1332), Cmr4 (COG1336), Csm3 (COG1337), Cas10 (COG1353), Cmr1 (COG1367), Csm2 (COG1421), Csx1 (COG1517), Csm4 (COG1567), Cas6 (COG1583), Cmr6 (COG1604), Cmr3 (COG1769), Cas7 (COG1857), Cas3 (COG2254), Cmr5 (COG3337), Cas9 (COG3513), Csm6 (COG4006), Cas4 (COG4343), Cas6a (COG5551), Cas10d (COG5930), Cas12a (COG5931), Cas3f (COG5932), Cas5f (COG5933), Cas6f (COG5935), Cas7f (COG5936), Cas8a4 (COG5937), Cas8b1 (COG5938), Cas8b2 (COG5939), Cas8b3 (COG5940), Cas8f (COG5943), Cas8g1 (COG5944), Csb1gr7 (COG5945), Csb5gr5 (COG5946), Csc1gr5 (COG5947), Csc2gr7 (COG5948), Csx10gr5 (COG5950)
